5-phospho-alpha-D-ribose 1-diphosphate biosynthesis in Pseudonocardia hydrocarbonoxydans

Class: Metabolic intermediate biosynthesis. Proteins placed by automatic annotation (unreviewed entries).

Sub-pathway: 5-phospho-alpha-D-ribose 1-diphosphate from D-ribose 5-phosphate (route I)
Step 1 of 1: ribose-phosphate diphosphokinase (EC 2.7.6.1). Genes: prsA (PHY01_28720, A0A4Y3WS30)
  D-ribose 5-phosphate + ATP = 5-phospho-alpha-D-ribose 1-diphosphate + AMP + H(+) [RHEA:15609]
